MapMan bin: Lipid metabolism > glycerolipid synthesis > cardiolipin
Species: Arabidopsis thaliana
Database: MapMan bin assignment (Mercator4 X4, Ensembl Plants 39)
Identifier: 5.2.7
Parent bin: Lipid metabolism > glycerolipid synthesis
Child terms with annotated genes: Lipid metabolism > glycerolipid synthesis > cardiolipin > cardiolipin synthase (1); Lipid metabolism > glycerolipid synthesis > cardiolipin > cardiolipin deacylase (1); Lipid metabolism > glycerolipid synthesis > cardiolipin > cardiolipin transacylase (1)

Lipid metabolism > glycerolipid synthesis > cardiolipin > cardiolipin synthase (1):
CLS

Lipid metabolism > glycerolipid synthesis > cardiolipin > cardiolipin deacylase (1):
- AT4G24160 (alpha/beta-Hydrolases superfamily protein)

Lipid metabolism > glycerolipid synthesis > cardiolipin > cardiolipin transacylase (1):
AT3G05510
